Pathway: Propanoate metabolism - Cryptotermes secundus (drywood termite)
KEGG pathway csec00640
Organism: Cryptotermes secundus (drywood termite) (Eukaryotes > Animals > Insects > other Insecta)
Projected from a reference pathway through KEGG orthologs, so not all of it need apply to this organism.
Class: Metabolism > Carbohydrate metabolism

Malonate semialdehyde pathway, propanoyl-CoA => acetyl-CoA (module M00013, partly present):
1) Propanoyl-CoA <=> Propenoyl-CoA. Electron-transferring flavoprotein + Propanoyl-CoA <=> Reduced electron-transferring flavoprotein + Propenoyl-CoA (R04432, EC 1.3.8.1). Catalysed by butyryl-CoA dehydrogenase: 111861710, Arc42 (111862573).
2) Propenoyl-CoA <=> 3-Hydroxypropionyl-CoA. 3-Hydroxypropionyl-CoA <=> Propenoyl-CoA + H2O (R03045, EC 4.2.1.17). Catalysed by enoyl-CoA hydratase: Echs1 (111864926); enoyl-CoA hydratase / long-chain 3-hydroxyacyl-CoA dehydrogenase: Mtpalpha (111865385).
3) 3-Hydroxypropionyl-CoA => 3-Hydroxypropanoate. 3-Hydroxypropanoate + CoA <=> 3-Hydroxypropionyl-CoA + H2O (R03158, EC 3.1.2.4). Catalysed by 3-hydroxyisobutyryl-CoA hydrolase: Hibch (111868804).
4) 3-Hydroxypropanoate <=> 3-Oxopropanoate. Reaction R01608. No gene is listed for this step.
5) 3-Oxopropanoate => Acetyl-CoA. 3-Oxopropanoate + CoA + NAD+ <=> Acetyl-CoA + CO2 + NADH + H+ (R00705, EC 1.2.1.18, 1.2.1.27). Catalysed by malonate-semialdehyde dehydrogenase (acetylating) / methylmalonate-semialdehyde dehydrogenase: 111874199. Alternatively: 3-Oxopropanoate + CoA + NADP+ <=> Acetyl-CoA + CO2 + NADPH + H+ (R00706, EC 1.2.1.18). Catalysed by malonate-semialdehyde dehydrogenase (acetylating) / methylmalonate-semialdehyde dehydrogenase: 111874199.

Further reactions:
Propanoyl-CoA => (S)-Methylmalonyl-CoA. ATP + Propanoyl-CoA + HCO3- <=> ADP + Orthophosphate + (S)-Methylmalonyl-CoA (R01859, EC 6.4.1.3). Catalysed by propionyl-CoA carboxylase alpha subunit: 111869723; propionyl-CoA carboxylase beta subunit: 111869081.
Propanoyl-CoA <=> Propionyladenylate. Propionyladenylate + CoA <=> AMP + Propanoyl-CoA (R00926, EC 6.2.1.1, 6.2.1.17). Catalysed by acetyl-CoA synthetase: AcCoAS (111866808); propionyl-CoA synthetase: 111865449.
Propionyladenylate <=> Propanoate. ATP + Propanoate <=> Diphosphate + Propionyladenylate (R01354, EC 6.2.1.1, 6.2.1.17). Catalysed by acetyl-CoA synthetase: AcCoAS; propionyl-CoA synthetase: 111865449.
Thiamin diphosphate + 2-Oxobutanoate => 2-(alpha-Hydroxypropyl)thiamine diphosphate. 2-Oxobutanoate + Thiamin diphosphate <=> 2-(alpha-Hydroxypropyl)thiamine diphosphate + CO2 (R10996, EC 1.2.4.4). Catalysed by 2-oxoisovalerate dehydrogenase E1 component subunit alpha: BckdhA (111875376); 2-oxoisovalerate dehydrogenase E1 component subunit beta: BckdhB (111867435).
2-(alpha-Hydroxypropyl)thiamine diphosphate + Enzyme N6-(lipoyl)lysine <=> Enzyme N6-(S-propyldihydrolipoyl)lysine + Thiamin diphosphate (R10997, EC 1.2.4.4). Catalysed by 2-oxoisovalerate dehydrogenase E1 component subunit alpha: BckdhA; 2-oxoisovalerate dehydrogenase E1 component subunit beta: BckdhB.
Enzyme N6-(S-propyldihydrolipoyl)lysine => Enzyme N6-(dihydrolipoyl)lysine + Propanoyl-CoA. Propanoyl-CoA + Enzyme N6-(dihydrolipoyl)lysine <=> CoA + Enzyme N6-(S-propyldihydrolipoyl)lysine (R10998, EC 2.3.1.168). Catalysed by 2-oxoisovalerate dehydrogenase E2 component (dihydrolipoyl transacylase): Dbct (111868340).
Enzyme N6-(dihydrolipoyl)lysine => Enzyme N6-(lipoyl)lysine. Enzyme N6-(dihydrolipoyl)lysine + NAD+ <=> Enzyme N6-(lipoyl)lysine + NADH + H+ (R07618, EC 1.8.1.4). Catalysed by dihydrolipoyl dehydrogenase: 111870532.
beta-Alanine <=> 3-Oxopropanoate. beta-Alanine + 2-Oxoglutarate <=> 3-Oxopropanoate + L-Glutamate (R00908, EC 2.6.1.19). Catalysed by 4-aminobutyrate aminotransferase / (S)-3-amino-2-methylpropionate transaminase: Gabat (111868317).
Acetyl-CoA => Malonyl-CoA. ATP + Acetyl-CoA + HCO3- <=> ADP + Orthophosphate + Malonyl-CoA (R00742, EC 6.4.1.2). Catalysed by acetyl-CoA carboxylase / biotin carboxylase 1: ACC (111874264).
Malonyl-CoA => Acetyl-CoA. Malonyl-CoA <=> Acetyl-CoA + CO2 (R00233, EC 4.1.1.9). Catalysed by malonyl-CoA decarboxylase: 111864914.
(S)-Methylmalonyl-CoA => Propanoyl-CoA. (S)-Methylmalonyl-CoA <=> Propanoyl-CoA + CO2 (R00923, EC 4.1.1.-). Catalysed by ethylmalonyl-CoA/methylmalonyl-CoA decarboxylase: 111866308.
(S)-Methylmalonate semialdehyde => Propanoyl-CoA. (S)-Methylmalonate semialdehyde + CoA + NAD+ <=> Propanoyl-CoA + CO2 + NADH + H+ (R00935, EC 1.2.1.27). Catalysed by malonate-semialdehyde dehydrogenase (acetylating) / methylmalonate-semialdehyde dehydrogenase: 111874199.
Succinate <=> Succinyl-CoA. ATP + Succinate + CoA <=> ADP + Orthophosphate + Succinyl-CoA (R00405, EC 6.2.1.5). Catalysed by succinyl-CoA synthetase alpha subunit: 117282144.
Succinate <=> Succinyl-CoA. GTP + Succinate + CoA <=> GDP + Orthophosphate + Succinyl-CoA (R00432, EC 6.2.1.4). Catalysed by succinyl-CoA synthetase alpha subunit: 111865688; succinyl-CoA synthetase beta subunit: 111865144, ScsbetaG (111867069), 111867299.
2-Hydroxybutanoic acid <=> 2-Oxobutanoate. 2-Hydroxybutanoic acid + NAD+ <=> 2-Oxobutanoate + NADH + H+ (R01000, EC 1.1.1.27). Catalysed by L-lactate dehydrogenase: 111873930.

Other genes on the map:
111862203: peroxisomal acyl-coenzyme
111873467: peroxisomal acyl-coenzyme
111874345: probable peroxisomal acyl-coenzyme
111874346: probable peroxisomal acyl-coenzyme
